Organism: Setaria italica
Source: MapMan bin assignment (PLAZA 5.0)

Genes assigned to this bin (2):
- Seita.2G240300
- Seita.6G188500

MapMan bin: RNA processing > RNA modification > tRNA methylation > tRNA cytidine-methyltransferase (TRM4)
Identifier: 16.5.7.9
Parent bin: RNA processing > RNA modification > tRNA methylation
